Path2Models BMID000000140990: Phenylalanine metabolism
Organism: Rickettsia philipii (strain 364D)
4 reactions and 1 gene.
The model assigns no subsystems; reactions are grouped by the KEGG pathway of their KEGG reaction, so a group may be only a fragment of its pathway. Arrows are two-way because the pipeline did not curate directions.

reaction | equation | compartment | EC | gene rule | PMID
L-Phenylalanine:2-oxoglutarate aminotransferase | 2-oxoglutarate + L-phenylalanine <=> keto-phenylpyruvate + L-glutamate | intracellular | 2.6.1.1, 2.6.1.24, 2.6.1.42, 2.6.1.5, 2.6.1.57, 2.6.1.58, 2.6.1.60, 2.6.1.7, 2.6.1.9 | RSA_00655 | -
L-phenylalanine:NAD+ oxidoreductase (deaminating) | H2O + NAD(+) + L-phenylalanine <=> H(+) + NADH(2-) + NH4(+) + keto-phenylpyruvate | intracellular | 1.4.1.20, 1.4.1.9 | RSA_00655 | -
L-Phenylalanine:oxygen oxidoreductase (deaminating) | H2O + dioxygen + L-phenylalanine <=> NH4(+) + keto-phenylpyruvate + hydrogen peroxide | intracellular | 1.4.3.2 | RSA_00655 | -
L-phenylalanine:pyruvate aminotransferase | pyruvate + L-phenylalanine <=> keto-phenylpyruvate + L-alanine zwitterion | intracellular | 2.6.1.58 | RSA_00655 | -